Organism: Secale cereale
Source: MapMan bin assignment (PLAZA 5.0)

Genes assigned to this bin (1):
- GWHGASIY035237

MapMan bin: Nucleotide metabolism > pyrimidines > phosphotransfers > plastidial UMP kinase (PUMPKIN)
Identifier: 6.2.3.2
Parent bin: Nucleotide metabolism > pyrimidines > phosphotransfers
